D-Glutamine and D-Glutamate Metabolism (PW393565)

Organism: Cedecea davisae DSM 4568
Category: Metabolic
Propagated by homology from PW000769

Description:
L-Glutamine is transported into the cytoplasm through a glutamine ABC transporter. Once inside, L-glutamine is metabolized with glutaminase to produce an L-glutamic acid. This process can be reversed through a glutamine synthetase resulting in L-glutamine. L-glutamic acid can also be transported into the cytoplasm through various methods: a glutamate/aspartate:H+ symporter GltP, a glutamate:sodium symporter, or a glutamate/aspartate ABC transporter. L-Glutamic acid can proceed to L-glutamate metabolism or it can undergo a reversible reaction through a glutamate racemase resulting in D-glutamic acid. This compound can also be obtained from D-glutamine interacting with a glutaminase. D-Glutamic acid reacts with UDP-N-acetylmuramoyl-L-alanine through an ATP-driven UDP-N-acetylmuramoylalanine-D-glutamate ligase resulting in a UDP-N-acetylmuramoyl-L-alanyl-D-glutamate which is then integrated into peptidoglycan biosynthesis. UDP-N-acetylmuramoyl-L-alanine comes from the amino sugar and nucleotide sugar metabolism product, UDP-N-acetylmuraminate which reacts with L-alanine through an ATP-driven UDP-N-acetylmuramate-L-alanine ligase.

Compounds and other labels in the diagram:
Adenosine tetraphosphate; Ammonia; Ammonium; D-Glutamic acid; D-Glutamine; L-Alanine; L-Glutamic acid; L-Glutamine; Protein; UDP-N-acetylmuraminate; UDP-N-acetylmuramoyl-L-alanine; UDP-N-acetylmuramoyl-L-alanyl-D-glutamate

Reactions among these elements:
1. D-glutamine + Water => D-Glutamic acid + Ammonia; enzyme: glutaminase
2. L-Glutamine + Water => L-Glutamic acid + Ammonia; enzyme: glutaminase, Glutaminase